Cholesterol metabolism in Trachymyrmex septentrionalis

Class: Steroid metabolism. Proteins placed by automatic annotation (unreviewed entries).

Member: adrenodoxin-NADP(+) reductase (EC 1.18.1.6). Genes: ALC56_04433 (A0A195FM02)
  2 reduced [adrenodoxin] + NADP(+) + H(+) = 2 oxidized [adrenodoxin] + NADPH [RHEA:42312]
